FAD biosynthesis in Streptomyces liliifuscus

Class: Cofactor biosynthesis. Proteins placed by automatic annotation (unreviewed entries).

Sub-pathway: FAD from FMN
Step 1 of 1: FAD synthase (EC 2.7.7.2); riboflavin kinase (EC 2.7.1.26). Genes: JEQ17_13850 (A0A7T7I495)
  FMN + ATP + H(+) = FAD + diphosphate [RHEA:17237]
  riboflavin + ATP = FMN + ADP + H(+) [RHEA:14357]
